# Fatty acid biosynthesis - Arthrobacter oryzae
KEGG pathway aod00061
Organism: Arthrobacter oryzae (Prokaryotes > Bacteria > Actinomycetota > Arthrobacter)
The steps and any description are KEGG's general ones. This genome's genes are matched to them by orthology.
Class: Metabolism > Lipid metabolism

Fatty acid biosynthesis, initiation (module M00082, partly present):
1) Acetyl-CoA <=> Malonyl-CoA. ATP + Acetyl-CoA + HCO3- <=> ADP + Orthophosphate + Malonyl-CoA (R00742, EC 6.4.1.2). Catalysed by acetyl-CoA/propionyl-CoA/long-chain acyl-CoA carboxylase, biotin carboxylase, biotin carboxyl carrier protein: Q8Z05_14200, Q8Z05_08540.
2) Malonyl-CoA => Malonyl-[acyl-carrier protein]. Malonyl-CoA + Acyl-carrier protein <=> CoA + Malonyl-[acyl-carrier protein] (R01626, EC 2.3.1.39). Catalysed by [acyl-carrier-protein] S-malonyltransferase: Q8Z05_20495.
3) From the substrate of step 1: Acetyl-CoA => Acetyl-[acyl-carrier protein]. Reaction R01624. No gene is listed for this step.
4) Acetyl-[acyl-carrier protein] + Malonyl-[acyl-carrier protein] => Acetoacetyl-[acp]. Acetyl-[acyl-carrier protein] + Malonyl-[acyl-carrier protein] <=> Acetoacetyl-[acp] + CO2 + Acyl-carrier protein (R04355, EC 2.3.1.179). Catalysed by 3-oxoacyl-[acyl-carrier-protein] synthase II: Q8Z05_09605, fabF (Q8Z05_20510).
  Alternative to steps 3-4: Acetyl-CoA + Malonyl-[acyl-carrier protein] => Acetoacetyl-[acp]. Acetyl-CoA + Malonyl-[acyl-carrier protein] <=> Acetoacetyl-[acp] + CoA + CO2 (R10707, EC 2.3.1.180). Catalysed by 3-oxoacyl-[acyl-carrier-protein] synthase III: Q8Z05_20500.

Further reactions:
  Acetoacetyl-[acp] <=> (3R)-3-Hydroxybutanoyl-[acyl-carrier protein]. (3R)-3-Hydroxybutanoyl-[acyl-carrier protein] + NADP+ <=> Acetoacetyl-[acp] + NADPH + H+ (R04533, EC 1.1.1.100). Catalysed by 3-oxoacyl-[acyl-carrier protein] reductase: Q8Z05_02170, Q8Z05_16620, fabG (Q8Z05_16845), fabG (Q8Z05_18550), Q8Z05_18675.
  Butyryl-[acp] + Malonyl-[acyl-carrier protein] => 3-Oxohexanoyl-[acp]. Butyryl-[acp] + Malonyl-[acyl-carrier protein] <=> 3-Oxohexanoyl-[acp] + CO2 + Acyl-carrier protein (R04952, EC 2.3.1.179). Catalysed by 3-oxoacyl-[acyl-carrier-protein] synthase II: Q8Z05_09605, fabF.
  3-Oxohexanoyl-[acp] <=> (3R)-3-Hydroxyhexanoyl-[acyl-carrier protein]. (3R)-3-Hydroxyhexanoyl-[acyl-carrier protein] + NADP+ <=> 3-Oxohexanoyl-[acp] + NADPH + H+ (R04953, EC 1.1.1.100). Catalysed by 3-oxoacyl-[acyl-carrier protein] reductase: Q8Z05_02170, Q8Z05_16620, fabG, Q8Z05_18675.
  Hexanoyl-[acp] + Malonyl-[acyl-carrier protein] => 3-Oxooctanoyl-[acp]. Hexanoyl-[acp] + Malonyl-[acyl-carrier protein] <=> 3-Oxooctanoyl-[acp] + CO2 + Acyl-carrier protein (R04957, EC 2.3.1.179). Catalysed by 3-oxoacyl-[acyl-carrier-protein] synthase II: Q8Z05_09605, fabF.
  3-Oxooctanoyl-[acp] <=> (3R)-3-Hydroxyoctanoyl-[acyl-carrier protein]. (3R)-3-Hydroxyoctanoyl-[acyl-carrier protein] + NADP+ <=> 3-Oxooctanoyl-[acp] + NADPH + H+ (R04536, EC 1.1.1.100). Catalysed by 3-oxoacyl-[acyl-carrier protein] reductase: Q8Z05_02170, Q8Z05_16620, fabG, Q8Z05_18675.
  Octanoyl-[acp] + Malonyl-[acyl-carrier protein] => 3-Oxodecanoyl-[acp]. Octanoyl-[acp] + Malonyl-[acyl-carrier protein] <=> 3-Oxodecanoyl-[acp] + CO2 + Acyl-carrier protein (R04960, EC 2.3.1.179). Catalysed by 3-oxoacyl-[acyl-carrier-protein] synthase II: Q8Z05_09605, fabF.
  3-Oxodecanoyl-[acp] <=> (3R)-3-Hydroxydecanoyl-[acyl-carrier protein]. (3R)-3-Hydroxydecanoyl-[acyl-carrier protein] + NADP+ <=> 3-Oxodecanoyl-[acp] + NADPH (R04534, EC 1.1.1.100). Catalysed by 3-oxoacyl-[acyl-carrier protein] reductase: Q8Z05_02170, Q8Z05_16620, fabG, Q8Z05_18675.
  Decanoyl-[acp] + Malonyl-[acyl-carrier protein] => 3-Oxododecanoyl-[acp]. Decanoyl-[acp] + Malonyl-[acyl-carrier protein] <=> 3-Oxododecanoyl-[acp] + CO2 + Acyl-carrier protein (R04963, EC 2.3.1.179). Catalysed by 3-oxoacyl-[acyl-carrier-protein] synthase II: Q8Z05_09605, fabF.
  3-Oxododecanoyl-[acp] <=> (3R)-3-Hydroxydodecanoyl-[acyl-carrier protein]. (3R)-3-Hydroxydodecanoyl-[acyl-carrier protein] + NADP+ <=> 3-Oxododecanoyl-[acp] + NADPH + H+ (R04964, EC 1.1.1.100). Catalysed by 3-oxoacyl-[acyl-carrier protein] reductase: Q8Z05_02170, Q8Z05_16620, fabG, Q8Z05_18675.
  Dodecanoyl-[acyl-carrier protein] + Malonyl-[acyl-carrier protein] => 3-Oxotetradecanoyl-[acp]. Dodecanoyl-[acyl-carrier protein] + Malonyl-[acyl-carrier protein] <=> 3-Oxotetradecanoyl-[acp] + CO2 + Acyl-carrier protein (R04726, EC 2.3.1.179). Catalysed by 3-oxoacyl-[acyl-carrier-protein] synthase II: Q8Z05_09605, fabF.
  3-Oxotetradecanoyl-[acp] <=> (3R)-3-Hydroxytetradecanoyl-[acyl-carrier protein]. (3R)-3-Hydroxytetradecanoyl-[acyl-carrier protein] + NADP+ <=> 3-Oxotetradecanoyl-[acp] + NADPH + H+ (R04566, EC 1.1.1.100). Catalysed by 3-oxoacyl-[acyl-carrier protein] reductase: Q8Z05_02170, Q8Z05_16620, fabG, Q8Z05_18675.
  Tetradecanoyl-[acp] + Malonyl-[acyl-carrier protein] => 3-Oxohexadecanoyl-[acp]. Tetradecanoyl-[acp] + Malonyl-[acyl-carrier protein] <=> 3-Oxohexadecanoyl-[acp] + CO2 + Acyl-carrier protein (R04968, EC 2.3.1.179). Catalysed by 3-oxoacyl-[acyl-carrier-protein] synthase II: Q8Z05_09605, fabF.
  3-Oxohexadecanoyl-[acp] <=> (3R)-3-Hydroxypalmitoyl-[acyl-carrier protein]. (3R)-3-Hydroxypalmitoyl-[acyl-carrier protein] + NADP+ <=> 3-Oxohexadecanoyl-[acp] + NADPH + H+ (R04543, EC 1.1.1.100). Catalysed by 3-oxoacyl-[acyl-carrier protein] reductase: Q8Z05_02170, Q8Z05_16620, fabG, Q8Z05_18675.
  Hexadecanoic acid => Palmitoyl-CoA. ATP + Hexadecanoic acid + CoA <=> AMP + Palmitoyl-CoA + Diphosphate (R01280, EC 6.2.1.3). Catalysed by long-chain-fatty-acid---CoA ligase: Q8Z05_13875, Q8Z05_15520.
  Acyl-[acyl-carrier protein] + Malonyl-[acyl-carrier protein] => 3-Oxoacyl-[acyl-carrier protein]. Acyl-[acyl-carrier protein] + Malonyl-[acyl-carrier protein] <=> 3-Oxoacyl-[acyl-carrier protein] + CO2 + Acyl-carrier protein (R02768, EC 2.3.1.179). Catalysed by 3-oxoacyl-[acyl-carrier-protein] synthase II: Q8Z05_09605, fabF.
  3-Oxoacyl-[acyl-carrier protein] <=> (3R)-3-Hydroxyacyl-[acyl-carrier protein]. (3R)-3-Hydroxyacyl-[acyl-carrier protein] + NADP+ <=> 3-Oxoacyl-[acyl-carrier protein] + NADPH + H+ (R02767, EC 1.1.1.100). Catalysed by 3-oxoacyl-[acyl-carrier protein] reductase: Q8Z05_02170, Q8Z05_16620, fabG, Q8Z05_18675.
  Hexadecanoyl-[acp] + Malonyl-[acyl-carrier protein] => 3-Oxostearoyl-[acp]. Hexadecanoyl-[acp] + Malonyl-[acyl-carrier protein] <=> 3-Oxostearoyl-[acp] + Acyl-carrier protein + CO2 (R07762, EC 2.3.1.179). Catalysed by 3-oxoacyl-[acyl-carrier-protein] synthase II: Q8Z05_09605, fabF.
  3-Oxostearoyl-[acp] <=> (3R)-3-Hydroxyoctadecanoyl-[acyl-carrier protein]. 3-Oxostearoyl-[acp] + NADPH + H+ <=> (3R)-3-Hydroxyoctadecanoyl-[acyl-carrier protein] + NADP+ (R07763, EC 1.1.1.100). Catalysed by 3-oxoacyl-[acyl-carrier protein] reductase: Q8Z05_02170, Q8Z05_16620, fabG, Q8Z05_18675.
  Long-chain fatty acid => Long-chain acyl-CoA. ATP + Long-chain fatty acid + CoA <=> AMP + Diphosphate + Long-chain acyl-CoA (R00390, EC 6.2.1.3). Catalysed by long-chain-fatty-acid---CoA ligase: Q8Z05_13875, Q8Z05_15520.

Other genes on the map:
  Q8Z05_10525: acyl carrier protein [K02078]
  Q8Z05_20505: acyl carrier protein [K02078]

Modules complete in this genome:
  beta-Oxidation, acyl-CoA synthesis (M00086)
